Peinf101Scf00500g03003 targets (part 1 of 2)
Petunia inflata, PlantRegMap

Method: promoter scan with the factor's binding motif, no further support

Genes with the motif in their promoter (2043):
Peinf101Scf01632g06032, Peinf101Scf00267g02032, Peinf101Scf02377g00005, Peinf101Scf00190g05004, Peinf101Scf00019g18030, Peinf101Scf04527g00015, Peinf101Scf01317g00026, Peinf101Scf00276g04037, Peinf101Scf00264g04003, Peinf101Scf00235g11015, Peinf101Scf01218g09015, Peinf101Scf02326g03022, Peinf101Scf01567g02010, Peinf101Scf01442g00005, Peinf101Scf00026g01013, Peinf101Scf00471g10025, Peinf101Scf02029g00028, Peinf101Scf04403g03036, Peinf101Scf00284g02003, Peinf101Scf00145g11006, Peinf101Scf00120g09017, Peinf101Scf01933g03017, Peinf101Scf00277g08005, Peinf101Scf02569g00006, Peinf101Scf00381g06002,
Peinf101Scf00077g04009, Peinf101Scf00235g11017, Peinf101Scf00606g00018, Peinf101Scf03221g00008, Peinf101Scf00137g04015, Peinf101Scf00222g00004, Peinf101Scf04561g00048, Peinf101Scf01586g02005, Peinf101Scf01057g04001, Peinf101Scf00614g05014, Peinf101Scf01416g01013, Peinf101Scf00594g18004, Peinf101Scf04102g00006, Peinf101Scf05641g00010, Peinf101Scf01631g01048, Peinf101Scf00025g00023, Peinf101Scf00146g10004, Peinf101Scf00765g06001, Peinf101Scf03700g00025, Peinf101Scf02288t04001, Peinf101Scf00040g16007, Peinf101Scf00930g11010, Peinf101Scf03171g03016, Peinf101Scf00982g06022, Peinf101Scf00067g09014,
Peinf101Scf06979g00009, Peinf101Scf00187g03018, Peinf101Scf01844g08017, Peinf101Scf02432g00004, Peinf101Scf00777g01016, Peinf101Scf01444g01007, Peinf101Scf00625g11008, Peinf101Scf01320g00002, Peinf101Scf00137t08001, Peinf101Scf00784g06008, Peinf101Scf00569g06025, Peinf101Scf00409g03002, Peinf101Scf02296g00028, Peinf101Scf00667g02002, Peinf101Scf00674g07017, Peinf101Scf00146g05014, Peinf101Scf01452g14036, Peinf101Scf00889g21029, Peinf101Scf00954g01013, Peinf101Scf01631g01032, Peinf101Scf01318g00005, Peinf101Scf00728g05009, Peinf101Scf00038g02009, Peinf101Scf00049g08024, Peinf101Scf00227g02002,
Peinf101Scf00471g02029, Peinf101Scf05044t00001, Peinf101Scf01577g05002, Peinf101Scf01278g09017, Peinf101Scf00756g01004, Peinf101Scf01164g06029, Peinf101Scf02701g01018, Peinf101Scf01317g12071, Peinf101Scf02008g01029, Peinf101Scf02312g04030, Peinf101Scf01889g07020, Peinf101Scf00985g08017, Peinf101Scf00413g13014, Peinf101Scf01077g18014, Peinf101Scf00018g03030, Peinf101Scf18460g00002, Peinf101Scf03861g00011, Peinf101Scf00039g06012, Peinf101Scf00416g14002, Peinf101Scf00056g14001, Peinf101Scf01119g08004, Peinf101Scf01044g06069, Peinf101Scf03443g01026, Peinf101Scf01035g03025, Peinf101Scf00137g07024,
Peinf101Scf04913g00006, Peinf101Scf01730g00033, Peinf101Scf05251g00002, Peinf101Scf00197g33016, Peinf101Scf02161g00045, Peinf101Scf00146g17023, Peinf101Scf00267g04013, Peinf101Scf01633g09044, Peinf101Scf00575g04021, Peinf101Scf00427g02012, Peinf101Scf00478g10016, Peinf101Scf02426g00011, Peinf101Scf01294g03014, Peinf101Scf00974g07001, Peinf101Scf00250g02060, Peinf101Scf00864g03011, Peinf101Scf00347g00008, Peinf101Scf00120g13001, Peinf101Scf00974g14016, Peinf101Scf00969g01022, Peinf101Scf01142g09036, Peinf101Scf03510g00001, Peinf101Scf00657g01019, Peinf101Scf01703g00013, Peinf101Scf00835g05017,
Peinf101Scf00438g01021, Peinf101Scf05251g00059, Peinf101Scf02043g00013, Peinf101Scf00731g01006, Peinf101Scf01270g02004, Peinf101Scf00470g03015, Peinf101Scf00925g06022, Peinf101Scf00120g00011, Peinf101Scf01203g06011, Peinf101Scf01073g00011, Peinf101Scf00001g17003, Peinf101Scf00517g00021, Peinf101Scf00113g05009, Peinf101Scf02501g01034, Peinf101Scf02030g03019, Peinf101Scf04561g00031, Peinf101Scf01889g07035, Peinf101Scf00571g23004, Peinf101Scf00791g13022, Peinf101Scf00594g21020, Peinf101Scf01969g05004, Peinf101Scf00207g04004, Peinf101Scf02612g00019, Peinf101Scf00255t06006, Peinf101Scf00028g00007,
Peinf101Scf00477g02003, Peinf101Scf00255t06018, Peinf101Scf00439g01003, Peinf101Scf00236g12019, Peinf101Scf05184g00005, Peinf101Scf00160g09008, Peinf101Scf00342g02011, Peinf101Scf01290g00013, Peinf101Scf07361g00007, Peinf101Scf02104g00007, Peinf101Scf00078g05002, Peinf101Scf00475g03026, Peinf101Scf00227g00003, Peinf101Scf00042g03012, Peinf101Scf00476g01012, Peinf101Scf00797g18007, Peinf101Scf00743g03021, Peinf101Scf00871g00002, Peinf101Scf00476g03001, Peinf101Scf01889g13056, Peinf101Scf02661g00020, Peinf101Scf01173g09012, Peinf101Scf00262g03020, Peinf101Scf00050g06017, Peinf101Scf02252g00004,
Peinf101Scf00358g04024, Peinf101Scf02687g00034, Peinf101Scf01452g11033, Peinf101Scf00738g02031, Peinf101Scf01590g05015, Peinf101Scf00381g14010, Peinf101Scf06086g00020, Peinf101Scf01166g03014, Peinf101Scf00471t15001, Peinf101Scf01539t05001, Peinf101Scf01605g08001, Peinf101Scf08990g00007, Peinf101Scf01933g00018, Peinf101Scf02204g02017, Peinf101Scf04462g00007, Peinf101Scf00332g00020, Peinf101Scf00035g35011, Peinf101Scf02569g04025, Peinf101Scf03176g00011, Peinf101Scf05932g00014, Peinf101Scf00463g02013, Peinf101Scf01272g01010, Peinf101Scf08574g00017, Peinf101Scf00554g05020, Peinf101Scf00961g10006,
Peinf101Scf00961g06020, Peinf101Scf02235g04001, Peinf101Scf04311g00028, Peinf101Scf00614g10016, Peinf101Scf01095g01011, Peinf101Scf00219g05010, Peinf101Scf00015g12020, Peinf101Scf07265g00016, Peinf101Scf00835g07013, Peinf101Scf01307g04009, Peinf101Scf01201g04030, Peinf101Scf02339g05022, Peinf101Scf01234g09044, Peinf101Scf00226g11004, Peinf101Scf01000g00017, Peinf101Scf00236g29010, Peinf101Scf00930g14010, Peinf101Scf01772g02018, Peinf101Scf00762g11014, Peinf101Scf00883g12014, Peinf101Scf01271t00001, Peinf101Scf00578g02018, Peinf101Scf00413g12013, Peinf101Scf00501g04011, Peinf101Scf00911g07012,
Peinf101Scf00236g08006, Peinf101Scf00674g08020, Peinf101Scf01889g12029, Peinf101Scf00545g06017, Peinf101Scf02006g00003, Peinf101Scf02382g03061, Peinf101Scf01734g06007, Peinf101Scf00146g05026, Peinf101Scf00255g04004, Peinf101Scf01892g00017, Peinf101Scf00239g15008, Peinf101Scf04218g02008, Peinf101Scf01294g07094, Peinf101Scf01284g00002, Peinf101Scf01075g03001, Peinf101Scf01368g06029, Peinf101Scf00575g05025, Peinf101Scf00359g01025, Peinf101Scf01556g10001, Peinf101Scf01468g01015, Peinf101Scf01577g04007, Peinf101Scf00071g01018, Peinf101Scf00281g01021, Peinf101Scf01447g01014, Peinf101Scf01241g14009,
Peinf101Scf00743g00021, Peinf101Scf00686g00021, Peinf101Scf00504g07006, Peinf101Scf00255t06013, Peinf101Scf01203g12019, Peinf101Scf00600g05007, Peinf101Scf00044g19005, Peinf101Scf02728g00009, Peinf101Scf05424g00022, Peinf101Scf01113g00004, Peinf101Scf00664g05009, Peinf101Scf00255t06007, Peinf101Scf02035g00042, Peinf101Scf00032g28029, Peinf101Scf00255t06019, Peinf101Scf20133g00001, Peinf101Scf00822g00018, Peinf101Scf00578g04016, Peinf101Scf01236g01015, Peinf101Scf00692g13014, Peinf101Scf00921g08007, Peinf101Ctg11228075t00001, Peinf101Scf03078g00021, Peinf101Scf02008g00027, Peinf101Scf01368g02017,
Peinf101Scf00609g06009, Peinf101Scf00138g04028, Peinf101Scf17965g00005, Peinf101Scf00357g07008, Peinf101Scf01801g01026, Peinf101Scf00381g03015, Peinf101Scf05604g00013, Peinf101Scf00437g06011, Peinf101Scf01200g01003, Peinf101Scf05738g00006, Peinf101Scf02138g03040, Peinf101Scf01786g09012, Peinf101Scf01317g07023, Peinf101Scf02707g00017, Peinf101Scf00212g00005, Peinf101Scf00095g07012, Peinf101Scf01171g02037, Peinf101Scf02712t01001, Peinf101Scf00665g09001, Peinf101Scf00793g11002, Peinf101Scf00381g06013, Peinf101Scf00357g05016, Peinf101Scf00500g10034, Peinf101Scf07268g00003, Peinf101Scf00482g04003,
Peinf101Scf01889g16013, Peinf101Scf02123g00017, Peinf101Scf00678t03001, Peinf101Scf00231g06014, Peinf101Scf01632g02013, Peinf101Scf01294g02010, Peinf101Scf01230g02050, Peinf101Scf01271t04001, Peinf101Scf03038g00020, Peinf101Scf00809g07006, Peinf101Scf00452g09008, Peinf101Scf03307g00039, Peinf101Scf02792g00017, Peinf101Scf00614g10018, Peinf101Scf01190g02029, Peinf101Scf01933g03022, Peinf101Scf00823g07007, Peinf101Scf00022g03026, Peinf101Scf00408g01021, Peinf101Scf00120g12021, Peinf101Scf01307g03001, Peinf101Scf04562g00024, Peinf101Scf01175g07019, Peinf101Scf01969g00031, Peinf101Scf01556g05036,
Peinf101Scf00406g04003, Peinf101Scf02920g00028, Peinf101Scf00435g01018, Peinf101Scf00169g08002, Peinf101Scf04944g00010, Peinf101Scf01192g07039, Peinf101Scf00255t06027, Peinf101Scf04744g00001, Peinf101Scf00255t06005, Peinf101Scf01294g07092, Peinf101Scf02312g04015, Peinf101Scf00197g08005, Peinf101Scf00728g04013, Peinf101Scf00647g09010, Peinf101Scf00750g01006, Peinf101Scf00332g01012, Peinf101Scf00823g13044, Peinf101Scf01772g02013, Peinf101Scf00453g01011, Peinf101Scf00191g46013, Peinf101Scf02602t01001, Peinf101Scf04241g00013, Peinf101Scf01853g03033, Peinf101Scf04403g02032, Peinf101Scf01659g02010,
Peinf101Scf00284g04030, Peinf101Scf00102g42007, Peinf101Scf01110g00002, Peinf101Scf01192g09055, Peinf101Scf01179g02031, Peinf101Scf03026g00005, Peinf101Scf05489g00012, Peinf101Scf00317g00021, Peinf101Scf00968g01017, Peinf101Scf00650g10001, Peinf101Scf02339g07011, Peinf101Scf01482g08032, Peinf101Scf02157g02003, Peinf101Scf01292g04017, Peinf101Scf00120g02032, Peinf101Scf00054g11013, Peinf101Scf02092g00004, Peinf101Scf09809g00002, Peinf101Scf00039g13003, Peinf101Scf00604g05012, Peinf101Scf01468g00003, Peinf101Scf00523g06002, Peinf101Scf00001g07014, Peinf101Scf02105g01003, Peinf101Scf01427g00011,
Peinf101Scf00361g09029, Peinf101Scf00348g00008, Peinf101Scf02335g02004, Peinf101Scf00835g01021, Peinf101Scf00056g01004, Peinf101Scf00434g09012, Peinf101Scf00254g05017, Peinf101Scf01632g04017, Peinf101Scf00066g02059, Peinf101Scf00221g07028, Peinf101Scf00776g00025, Peinf101Scf01065g01063, Peinf101Scf00055g03004, Peinf101Scf00470g02016, Peinf101Scf03303g00008, Peinf101Scf00500g08029, Peinf101Scf00178g13007, Peinf101Scf00053g05013, Peinf101Scf01393g02016, Peinf101Scf01436g06024, Peinf101Scf00506g08015, Peinf101Scf00018g02009, Peinf101Scf00192g02005, Peinf101Scf00255t06029, Peinf101Scf01110g01015,
Peinf101Scf00017g02005, Peinf101Scf00255g05026, Peinf101Scf01063g15020, Peinf101Scf00694g00006, Peinf101Scf01801g01022, Peinf101Scf00205g06013, Peinf101Scf00898g03002, Peinf101Scf00050g07012, Peinf101Scf03039t06004, Peinf101Scf00507g15010, Peinf101Scf00960g03008, Peinf101Scf20790g00003, Peinf101Scf00354g01017, Peinf101Scf00990g01012, Peinf101Scf00962g26012, Peinf101Scf00384g07034, Peinf101Scf00413g13004, Peinf101Scf02717g00004, Peinf101Scf00879g14013, Peinf101Scf00692g19021, Peinf101Scf00391g11010, Peinf101Scf00889g11029, Peinf101Scf00073g21030, Peinf101Scf00756g02020, Peinf101Scf00039g01011,
Peinf101Scf00675g00001, Peinf101Scf00982g08033, Peinf101Scf00434g00019, Peinf101Scf00723t06001, Peinf101Scf00576g04011, Peinf101Scf00175g11023, Peinf101Scf00633g04005, Peinf101Scf00175g20004, Peinf101Scf00762g12032, Peinf101Scf00417g02034, Peinf101Scf01605g00012, Peinf101Scf01376g00007, Peinf101Scf02770g02013, Peinf101Scf01389g02003, Peinf101Scf00650g28040, Peinf101Scf01642g01025, Peinf101Scf01401g01041, Peinf101Scf00672g06014, Peinf101Scf00571g23005, Peinf101Scf00120t09002, Peinf101Scf00078g00023, Peinf101Scf00133g05012, Peinf101Scf02318g01038, Peinf101Scf01436g06002, Peinf101Scf00239g14014,
Peinf101Scf00120g14032, Peinf101Scf00255t06004, Peinf101Scf03701g00022, Peinf101Scf00645g05019, Peinf101Scf00652g08004, Peinf101Scf01470g06006, Peinf101Scf08938g00001, Peinf101Scf01175g02014, Peinf101Scf00774t02002, Peinf101Scf00468g04016, Peinf101Scf01590g01001, Peinf101Scf01553g02020, Peinf101Scf00901g06009, Peinf101Scf00471g08026, Peinf101Scf01332g02016, Peinf101Scf00914g07037, Peinf101Scf01929g00008, Peinf101Scf04098g00011, Peinf101Scf00198g00002, Peinf101Scf05149g00004, Peinf101Scf02382g09089, Peinf101Scf00571g01013, Peinf101Scf00471g14002, Peinf101Scf00178g11014, Peinf101Scf00879g03009,
Peinf101Scf01709g00007, Peinf101Scf01201g01019, Peinf101Scf00930g14007, Peinf101Scf02631g02019, Peinf101Scf02137g00040, Peinf101Scf00255t06009, Peinf101Scf01401g01040, Peinf101Scf01317g01002, Peinf101Scf02757g01035, Peinf101Scf00816g00013, Peinf101Scf02016g05052, Peinf101Scf02661g00018, Peinf101Scf05044g00007, Peinf101Scf08565g00004, Peinf101Scf07173g00036, Peinf101Scf00522g01001, Peinf101Scf00318t14001, Peinf101Scf00191g21001, Peinf101Scf00782g17045, Peinf101Scf00889g15042, Peinf101Scf04005g00001, Peinf101Scf00606g00031, Peinf101Scf04090g00015, Peinf101Scf00558g10018, Peinf101Scf05229g00024,
Peinf101Ctg13729492g00003, Peinf101Scf00056g18032, Peinf101Scf00688g09012, Peinf101Scf00639g06008, Peinf101Scf01107g00013, Peinf101Scf01338g00010, Peinf101Scf02974g02008, Peinf101Scf00898g05049, Peinf101Scf00070g16002, Peinf101Scf05251g00018, Peinf101Scf00876g17001, Peinf101Scf02016g04024, Peinf101Scf00317g02022, Peinf101Scf01886g04006, Peinf101Scf01932t01001, Peinf101Scf05205g00009, Peinf101Scf00214g04022, Peinf101Scf11394g00015, Peinf101Scf00255g02025, Peinf101Scf01633g11070, Peinf101Scf00222g03006, Peinf101Scf00552g01008, Peinf101Scf06528g00008, Peinf101Scf01732g06004, Peinf101Scf00567g05015,
Peinf101Scf03171g02025, Peinf101Scf00594g13022, Peinf101Scf02717g00010, Peinf101Scf01043g05013, Peinf101Scf00121g09007, Peinf101Scf01317g02007, Peinf101Scf00554g01023, Peinf101Scf00545g00027, Peinf101Scf00782g17041, Peinf101Scf00792g02019, Peinf101Scf00740g02001, Peinf101Scf02502g02033, Peinf101Scf02670g00024, Peinf101Scf00820g01009, Peinf101Scf00478g13012, Peinf101Scf01234g09001, Peinf101Scf05738g00029, Peinf101Scf00152g04006, Peinf101Scf00519g05010, Peinf101Scf00443g13008, Peinf101Scf00557g07012, Peinf101Scf00519g05017, Peinf101Scf02446g02021, Peinf101Scf01503g01025, Peinf101Ctg13470270g00001,
Peinf101Scf00138g00002, Peinf101Scf00317g03028, Peinf101Scf01452g02021, Peinf101Scf01844g00035, Peinf101Scf01192g03034, Peinf101Scf00590g24018, Peinf101Scf00410g00001, Peinf101Scf00947g07009, Peinf101Scf00049g04034, Peinf101Scf00650g28031, Peinf101Scf16373g00002, Peinf101Scf00750g06037, Peinf101Scf00255g06077, Peinf101Scf02480g01010, Peinf101Scf00336g02014, Peinf101Scf01452g07025, Peinf101Scf00497g06019, Peinf101Scf00337g06025, Peinf101Scf02932g00005, Peinf101Scf02016g04026, Peinf101Scf03752t00001, Peinf101Scf01180g07035, Peinf101Scf02757g03059, Peinf101Scf00258g15025, Peinf101Scf02312g01055,
Peinf101Scf05179g00030, Peinf101Scf01044g02039, Peinf101Scf02204g01011, Peinf101Scf00889g07005, Peinf101Scf00061g02023, Peinf101Scf00227g02023, Peinf101Scf03187g01014, Peinf101Scf00259g03017, Peinf101Scf02757g01041, Peinf101Scf00185g05015, Peinf101Scf00230g00014, Peinf101Scf00756g00006, Peinf101Scf00652g09010, Peinf101Scf04797g00005, Peinf101Scf00187g03022, Peinf101Scf01306g01029, Peinf101Scf00724g00017, Peinf101Scf01021g00004, Peinf101Scf00149g00001, Peinf101Scf13308g00001, Peinf101Scf00146g15065, Peinf101Scf00737g02027, Peinf101Scf00782g01038, Peinf101Scf05095g01044, Peinf101Scf00408g09010,
Peinf101Scf05229g00025, Peinf101Scf02326g03025, Peinf101Scf02085g02009, Peinf101Scf01201g00016, Peinf101Scf01401g00004, Peinf101Scf00500g05004, Peinf101Scf02466g00001, Peinf101Scf01336g02008, Peinf101Scf00133g02003, Peinf101Ctg13722180g00003, Peinf101Scf03482g00010, Peinf101Scf00226g35008, Peinf101Scf00650g22040, Peinf101Scf01016g03002, Peinf101Scf03147g00007, Peinf101Scf02040g00019, Peinf101Scf02168g02016, Peinf101Scf00288g05005, Peinf101Scf01786g02024, Peinf101Scf00122t06002, Peinf101Scf05096t00001, Peinf101Scf20573g00010, Peinf101Scf05179g00019, Peinf101Scf01037g04011, Peinf101Scf00423g14012,
Peinf101Scf04901g00012, Peinf101Scf01741g03014, Peinf101Scf00060g09028, Peinf101Scf00605g00020, Peinf101Scf02279g01031, Peinf101Scf01115g00019, Peinf101Scf00441g07016, Peinf101Scf03679g04048, Peinf101Scf01452g16030, Peinf101Scf00962g26073, Peinf101Scf00889g12031, Peinf101Scf00347g06001, Peinf101Scf00766g04010, Peinf101Scf00551g01016, Peinf101Scf01241g01014, Peinf101Scf00265g03005, Peinf101Scf00240g03015, Peinf101Scf00355g03015, Peinf101Scf00330g00017, Peinf101Scf00876g03010, Peinf101Scf00857g02014, Peinf101Scf02279g02025, Peinf101Scf00357g07023, Peinf101Scf00001g08017, Peinf101Scf03954g00001,
Peinf101Scf00056g05007, Peinf101Scf02191g01025, Peinf101Scf00175g07014, Peinf101Scf00336g19003, Peinf101Scf01186g05020, Peinf101Scf00302g02011, Peinf101Scf03456g00016, Peinf101Scf01026g01009, Peinf101Scf06704g00008, Peinf101Scf02631g04014, Peinf101Scf00101g04026, Peinf101Scf01329g09014, Peinf101Scf00657g08019, Peinf101Scf01804g00032, Peinf101Scf00295g06014, Peinf101Scf02008g05008, Peinf101Scf00475g22020, Peinf101Scf00129g01021, Peinf101Scf01633g11052, Peinf101Scf01164g03016, Peinf101Scf00528g01013, Peinf101Scf01436g08021, Peinf101Scf00655g01016, Peinf101Scf00779g00013, Peinf101Ctg13571718g00001,
Peinf101Scf02707t01002, Peinf101Scf00056g00027, Peinf101Scf02016g02005, Peinf101Scf00792g04002, Peinf101Scf01536g00008, Peinf101Scf03740t00010, Peinf101Scf00364g04016, Peinf101Scf00423g07008, Peinf101Scf00042g05014, Peinf101Scf00973g01005, Peinf101Scf01609g02014, Peinf101Scf00076g03004, Peinf101Scf00928g08004, Peinf101Scf00753g07018, Peinf101Scf01035g03017, Peinf101Scf01705g00015, Peinf101Scf02573g02027, Peinf101Scf00982g01013, Peinf101Scf01093g11002, Peinf101Scf00461g01033, Peinf101Scf02201g00004, Peinf101Scf00614g01013, Peinf101Scf00536g11008, Peinf101Scf00427g15001, Peinf101Scf02665g01036,
Peinf101Scf01271g00019, Peinf101Scf00475g10016, Peinf101Scf01775g10053, Peinf101Scf04155g00013, Peinf101Scf00366g01014, Peinf101Scf00347g04022, Peinf101Scf02263g02014, Peinf101Scf00579g01026, Peinf101Scf00304g01004, Peinf101Scf01099t03001, Peinf101Scf07097g00008, Peinf101Scf00232g06016, Peinf101Scf00013g14014, Peinf101Scf00545g01020, Peinf101Scf03209g00005, Peinf101Scf00120g15007, Peinf101Scf00236g24014, Peinf101Scf00965g00009, Peinf101Scf01164g06025, Peinf101Scf10189g00007, Peinf101Scf00464g09016, Peinf101Scf00179g07010, Peinf101Scf00111g00036, Peinf101Scf01969g06030, Peinf101Scf10710g00002,
Peinf101Scf00073g19011, Peinf101Scf10597g00010, Peinf101Scf00032g10010, Peinf101Scf00743g05018, Peinf101Scf01468g04061, Peinf101Scf02206g00012, Peinf101Scf00099g03003, Peinf101Scf01294g05004, Peinf101Scf00665g05001, Peinf101Scf00224g09003, Peinf101Scf02602g01011, Peinf101Scf00672g12025, Peinf101Scf00740g12010, Peinf101Scf00111g00007, Peinf101Scf01632g01020, Peinf101Scf02706g01011, Peinf101Scf01921g00016, Peinf101Scf00022g05035, Peinf101Scf00851g00002, Peinf101Scf02008g00009, Peinf101Scf01368g04002, Peinf101Scf03519g00018, Peinf101Scf00787g02038, Peinf101Scf02223g00017, Peinf101Scf00229g16010,
Peinf101Scf00044g00013, Peinf101Scf00197g01004, Peinf101Scf01737g03039, Peinf101Scf00914g01016, Peinf101Scf00255g01018, Peinf101Scf00077g04020, Peinf101Scf01118g01012, Peinf101Scf00613g13009, Peinf101Scf00641g01031, Peinf101Scf00058g07001, Peinf101Scf00594g20004, Peinf101Scf01016g07012, Peinf101Scf00829g00021, Peinf101Scf03252g00021, Peinf101Scf00061g02017, Peinf101Ctg13209160g00001, Peinf101Scf00422g02009, Peinf101Scf03338g00025, Peinf101Scf03039g01021, Peinf101Scf00386g07024, Peinf101Scf00019g10036, Peinf101Scf00441g08013, Peinf101Scf00035g07016, Peinf101Scf09011g00003, Peinf101Scf00175g11017,
Peinf101Scf01065g01064, Peinf101Scf01074g00040, Peinf101Scf02418g00004, Peinf101Scf00255t06024, Peinf101Scf01889g16007, Peinf101Scf00981g01039, Peinf101Scf00065g01007, Peinf101Scf00137g05003, Peinf101Ctg13820851g00010, Peinf101Scf00077g05018, Peinf101Scf00044g21001, Peinf101Scf00221g11014, Peinf101Scf00058g03005, Peinf101Scf00660g03009, Peinf101Scf03526g02025, Peinf101Scf03459g00004, Peinf101Scf00193g20001, Peinf101Scf06723g00012, Peinf101Scf00962g18042, Peinf101Scf01199g04009, Peinf101Scf03193g02004, Peinf101Scf01329g09015, Peinf101Scf01186g01020, Peinf101Scf01775g01026, Peinf101Scf00650g08027,
Peinf101Scf00809g06003, Peinf101Scf00086g03003, Peinf101Scf00809g04020, Peinf101Scf00386g03008, Peinf101Scf00883g13004, Peinf101Scf06155g00006, Peinf101Scf01535g02005, Peinf101Scf00824g07042, Peinf101Scf00672g13017, Peinf101Scf00140g23005, Peinf101Scf00160g05003, Peinf101Scf00295g06016, Peinf101Scf06583g00008, Peinf101Scf00487t04001, Peinf101Scf00445g23011, Peinf101Scf00914g07015, Peinf101Scf00373g35002, Peinf101Scf02382g04032, Peinf101Scf02017g01044, Peinf101Scf01099g02020, Peinf101Scf00145g22013, Peinf101Scf01365g03023, Peinf101Scf01969t05001, Peinf101Scf00904t01001, Peinf101Scf00477g19013,
Peinf101Scf01077g20031, Peinf101Ctg13421840g00002, Peinf101Scf00318g03008, Peinf101Scf01705g00002, Peinf101Scf02382g04033, Peinf101Scf00185g04025, Peinf101Scf00321g05018, Peinf101Scf00034g03004, Peinf101Scf01173g08011, Peinf101Scf03220g00010, Peinf101Scf01533g05067, Peinf101Ctg13518254g00001, Peinf101Scf01149g08001, Peinf101Scf01119g04005, Peinf101Scf00652g08022, Peinf101Scf00091t01002, Peinf101Scf00010g04013, Peinf101Scf02695g00031, Peinf101Scf00413g02017, Peinf101Scf02395g02053, Peinf101Scf01208g02032, Peinf101Scf02326g02029, Peinf101Scf00373g30009, Peinf101Scf00032g11002, Peinf101Scf18978g00005,
Peinf101Scf00231g09012, Peinf101Scf01602g00006, Peinf101Scf00236g00016, Peinf101Scf00737g01014, Peinf101Scf00575g07035, Peinf101Scf02768g00023, Peinf101Scf00710g03017, Peinf101Scf00148g00016, Peinf101Scf02135g03014, Peinf101Scf00172g01002, Peinf101Scf00427g16020, Peinf101Scf00287g11010, Peinf101Scf00692g18018, Peinf101Scf05577g00056, Peinf101Scf00013g07018, Peinf101Scf00562g10015, Peinf101Scf17708g00003, Peinf101Scf00554g04028, Peinf101Scf00716g05013, Peinf101Scf00635g07005, Peinf101Scf17759g00005, Peinf101Scf03539g00008, Peinf101Scf00437g14022, Peinf101Scf05363g00057, Peinf101Scf13249g00004,
Peinf101Scf00590g12018, Peinf101Scf00594g10014, Peinf101Scf00347g10008, Peinf101Scf01468g06038, Peinf101Scf00437g06002, Peinf101Scf03530t00001, Peinf101Scf00187g03021, Peinf101Scf05888g00029, Peinf101Scf00267g07042, Peinf101Scf20664g00004, Peinf101Scf00567g04041, Peinf101Scf00452g10021, Peinf101Scf00610g10006, Peinf101Scf00714g05003, Peinf101Scf00600g06001, Peinf101Scf01007g07008, Peinf101Scf00240g03004, Peinf101Scf02365g00032, Peinf101Scf02073g02023, Peinf101Scf00962g07040, Peinf101Scf00100g02015, Peinf101Scf00229g15016, Peinf101Scf15634g00004, Peinf101Scf00255g10033, Peinf101Scf00471g14029,
Peinf101Scf00297g04004, Peinf101Scf00889g16028, Peinf101Scf00610g12008, Peinf101Scf01633g00020, Peinf101Scf00126g01011, Peinf101Scf00047g01008, Peinf101Scf02206g04003, Peinf101Scf02008g02031, Peinf101Scf02695g00029, Peinf101Scf00823g06017, Peinf101Scf00618g07013, Peinf101Scf00405g05012, Peinf101Scf00921g05006, Peinf101Scf00475t04001, Peinf101Scf01093g12018, Peinf101Scf01794t05002, Peinf101Scf01480g03001, Peinf101Scf03700g00020, Peinf101Scf00112g07002, Peinf101Scf00482g02016, Peinf101Scf00146g12014, Peinf101Scf00753g18018, Peinf101Scf01658g01011, Peinf101Scf00011g01003, Peinf101Scf02311g00011,
Peinf101Scf00962g17013, Peinf101Scf03414g00003, Peinf101Scf00137g01018, Peinf101Scf00506g20012, Peinf101Scf05577g00057, Peinf101Scf00968g00011, Peinf101Scf01318g08011, Peinf101Scf01252g00014, Peinf101Scf01044g02005, Peinf101Scf00303g16020, Peinf101Scf02224g00015, Peinf101Scf00236g13025, Peinf101Scf00471g01039, Peinf101Scf01141g00004, Peinf101Scf00252g03015, Peinf101Scf00236g00006, Peinf101Scf01691g01013, Peinf101Scf00558g05019, Peinf101Scf01234g02016, Peinf101Scf00034g10011, Peinf101Ctg13218672g00001, Peinf101Scf01099g01021, Peinf101Scf14309g00011, Peinf101Scf04570g00005, Peinf101Scf00702g10001,
Peinf101Scf00067g19013, Peinf101Scf00146g09004, Peinf101Scf01572g00027, Peinf101Scf00395g02012, Peinf101Scf00657g00013, Peinf101Scf01786g09045, Peinf101Scf01065g01067, Peinf101Scf04042g00012, Peinf101Scf01063g07019, Peinf101Scf01118g03002, Peinf101Scf00255t06017, Peinf101Ctg13770814g00004, Peinf101Scf01520g01021, Peinf101Scf03994g02013, Peinf101Scf00835g01027, Peinf101Scf03039t06002, Peinf101Scf03051g01021, Peinf101Scf01166g02014, Peinf101Scf01328g00009, Peinf101Scf00796g03003, Peinf101Scf02292g05001, Peinf101Scf00216g01010, Peinf101Scf00256g12020, Peinf101Scf00167g01008, Peinf101Scf02279g02028,
Peinf101Scf02382g07051, Peinf101Scf00284g04010, Peinf101Scf00255t06032, Peinf101Scf01186g02027, Peinf101Scf00413g08010, Peinf101Scf00197g12027, Peinf101Scf09434g00002, Peinf101Scf00035g39023, Peinf101Scf01016g07016, Peinf101Scf00082g12019, Peinf101Scf00276g07025, Peinf101Scf00255t06003, Peinf101Scf00046g00006, Peinf101Scf02730g00026, Peinf101Scf01080g00021, Peinf101Scf00279g00007, Peinf101Scf01452g15002, Peinf101Scf00439g03018, Peinf101Scf02046g00011, Peinf101Scf04403g03069, Peinf101Scf00906g10025, Peinf101Scf01579g02004, Peinf101Scf00590g37002, Peinf101Scf00714g06019, Peinf101Scf00900g01006,
Peinf101Scf00493g00038, Peinf101Scf00126g03003, Peinf101Scf00525g02010, Peinf101Ctg13640667g00001, Peinf101Scf04351g00016, Peinf101Scf01278g05021, Peinf101Scf05495g00047, Peinf101Scf00899g00014, Peinf101Scf00506g07038, Peinf101Scf01775g07011, Peinf101Scf00803g00020, Peinf101Scf00255t06002, Peinf101Scf01456g02005, Peinf101Scf02206g06026, Peinf101Scf00631g07016, Peinf101Scf00540g02009, Peinf101Scf00405g16014, Peinf101Scf00879g03018, Peinf101Scf00019g24001, Peinf101Scf01969g01036, Peinf101Scf00132g15010, Peinf101Scf00169g08016, Peinf101Scf00571g21006, Peinf101Scf00003g02017, Peinf101Scf01367g05016
